AT1G23410
Organism: Arabidopsis thaliana

Receptors in cell-cell communication lists:
1. ANX1 (Receptor-like protein kinase ANXUR1): listed by PlantPhoneDB; from orthologs
2. ANX2 (Receptor-like protein kinase ANXUR2): listed by PlantPhoneDB; from orthologs
3. AT1G16260: listed by PlantPhoneDB; from orthologs
4. AT1G17910: listed by PlantPhoneDB; from orthologs
5. AT1G19390: listed by PlantPhoneDB; from orthologs
6. AT1G25390: listed by PlantPhoneDB; from orthologs
7. AT1G69730: listed by PlantPhoneDB; from orthologs
8. AT1G69910: listed by PlantPhoneDB; from orthologs
9. AT2G21480: listed by PlantPhoneDB; from orthologs
10. AT2G23200: listed by PlantPhoneDB; from orthologs
11. AT2G23450: listed by PlantPhoneDB; from orthologs
12. AT2G39360: listed by PlantPhoneDB; from orthologs
13. AT3G25490: listed by PlantPhoneDB; from orthologs
14. AT3G53840: listed by PlantPhoneDB; from orthologs
15. AT4G31100: listed by PlantPhoneDB; from orthologs
16. AT4G31110: listed by PlantPhoneDB; from orthologs
17. AT4G39110: listed by PlantPhoneDB; from orthologs
18. AT5G02070: listed by PlantPhoneDB; from orthologs
19. AT5G24010: listed by PlantPhoneDB; from orthologs
20. AT5G38990: listed by PlantPhoneDB; from orthologs
21. AT5G39000: listed by PlantPhoneDB; from orthologs
22. AT5G39020: listed by PlantPhoneDB; from orthologs
23. AT5G39030: listed by PlantPhoneDB; from orthologs
24. AT5G61350: listed by PlantPhoneDB; from orthologs
25. AT5G66790: listed by PlantPhoneDB; from orthologs
26. FER (Receptor-like protein kinase FERONIA): listed by PlantPhoneDB; from orthologs
27. HERK1 (Receptor-like protein kinase HERK 1): listed by PlantPhoneDB; from orthologs
28. HERK2: listed by PlantPhoneDB; from orthologs
29. RFO1: listed by PlantPhoneDB; from orthologs
30. THE1 (Receptor-like protein kinase THESEUS 1): listed by PlantPhoneDB; from orthologs
31. WAK1 (Wall-associated receptor kinase 1): listed by PlantPhoneDB; from orthologs
32. WAK2 (Wall-associated receptor kinase 2): listed by PlantPhoneDB; from orthologs
33. WAK3 (Wall-associated receptor kinase 3): listed by PlantPhoneDB; from orthologs
34. WAK4 (Wall-associated receptor kinase 4): listed by PlantPhoneDB; from orthologs
35. WAK5 (Wall-associated receptor kinase 5): listed by PlantPhoneDB; from orthologs
36. WAKL1 (Wall-associated receptor kinase-like 1): listed by PlantPhoneDB; from orthologs
37. WAKL10 (Wall-associated receptor kinase-like 10): listed by PlantPhoneDB; from orthologs
38. WAKL2 (Wall-associated receptor kinase-like 2): listed by PlantPhoneDB; from orthologs
39. WAKL3 (Wall-associated receptor kinase-like 3): listed by PlantPhoneDB; from orthologs
40. WAKL4 (Wall-associated receptor kinase-like 4): listed by PlantPhoneDB; from orthologs
41. WAKL5 (Wall-associated receptor kinase-like 5): listed by PlantPhoneDB; from orthologs
42. WAKL6 (Wall-associated receptor kinase-like 6): listed by PlantPhoneDB; from orthologs